# External stimuli response > temperature > heat response > monogalactosyldiacylglycerol lipase (HIL1)

Organism: Saccharum spontaneum
Source: MapMan bin assignment (PLAZA 5.0)

Genes assigned to this bin (4):
Sspon.05G0007300-1A, Sspon.05G0007300-2B, Sspon.05G0007300-3C, Sspon.05G0007300-4D

Identifier: 26.4.2.2
Parent bin: External stimuli response > temperature > heat response
